Complex: Predicted complex AEBP2-ARID4A-ARID4B-BAHCC1 and others
Organism: Homo sapiens
Complex Portal accession: CPX-12294

Components:
- EPOP (Elongin BC and Polycomb repressive complex 2-associated protein, UniProt A6NHQ4)
- CDK2AP1 (Cyclin-dependent kinase 2-associated protein 1, UniProt O14519)
- HAT1 (Histone acetyltransferase type B catalytic subunit, UniProt O14929)
- TNRC18 (Trinucleotide repeat-containing gene 18 protein, UniProt O15417)
- PHF1 (PHD finger protein 1, UniProt O43189)
- KDM1A (Lysine-specific histone demethylase 1A, UniProt O60341)
- SIN3B (Paired amphipathic helix protein Sin3b, UniProt O75182)
- ZNF217 (Zinc finger protein 217, UniProt O75362)
- SAP30 (Histone deacetylase complex subunit SAP30, UniProt O75446)
- EED (Polycomb protein EED, UniProt O75530)
- MTA2 (Metastasis-associated protein MTA2, UniProt O94776)
- MBD3 (Methyl-CpG-binding domain protein 3, UniProt O95983)
- SMARCA1 (SWI/SNF-related matrix-associated actin-dependent regulator of chromatin subfamily A member 1, UniProt P28370)
- ARID4A (AT-rich interactive domain-containing protein 4A, UniProt P29374)
- KDM5A (Lysine-specific demethylase 5A, UniProt P29375)
- TCF7 (Transcription factor 7, UniProt P36402)
- CTBP2 (C-terminal-binding protein 2, UniProt P56545)
- FOXK1 (Forkhead box protein K1, UniProt P85037)
- FOXK2 (Forkhead box protein K2, UniProt Q01167)
- MXD1 (Max dimerization protein 1, UniProt Q05195)
- RBBP4 (Histone-binding protein RBBP4, UniProt Q09028)
- BPTF (Nucleosome-remodeling factor subunit BPTF, UniProt Q12830)
- CHD3 (ATP-dependent chromatin remodeler CHD3, UniProt Q12873)
- MTA1 (Metastasis-associated protein MTA1, UniProt Q13330)
- HDAC1 (Histone deacetylase 1, UniProt Q13547)
- NPAT (Protein NPAT, UniProt Q14207)
- GSE1 (Genetic suppressor element 1, UniProt Q14687)
- CHD4 (ATP-dependent chromatin remodeler CHD4, UniProt Q14839)
- SHPRH (E3 ubiquitin-protein ligase SHPRH, UniProt Q149N8)
- SUZ12 (Polycomb protein SUZ12, UniProt Q15022)
- EZH2 (Histone-lysine N-methyltransferase EZH2, UniProt Q15910)
- RBBP7 (Histone-binding protein RBBP7, UniProt Q16576)
- SKIDA1 (SKI/DACH domain-containing protein 1, UniProt Q1XH10)
- ZNF423 (Zinc finger protein 423, UniProt Q2M1K9)
- ARID4B (AT-rich interactive domain-containing protein 4B, UniProt Q4LE39)
- BRMS1L (Breast cancer metastasis-suppressor 1-like protein, UniProt Q5PSV4)
- PHF19 (PHD finger protein 19, UniProt Q5T6S3)
- PWWP2B (PWWP domain-containing protein 2B, UniProt Q6NUJ5)
- AEBP2 (Zinc finger protein AEBP2, UniProt Q6ZN18)
- ZNF704 (Zinc finger protein 704, UniProt Q6ZNC4)
- EMSY (BRCA2-interacting transcriptional repressor EMSY, UniProt Q7Z589)
- GATAD2A (Transcriptional repressor p66-alpha, UniProt Q86YP4)
- TGIF2LX (Homeobox protein TGIF2LX, UniProt Q8IUE1)
- CCDC71 (Coiled-coil domain-containing protein 71, UniProt Q8IV32)
- RCOR2 (REST corepressor 2, UniProt Q8IZ40)
- ZBTB2 (Zinc finger and BTB domain-containing protein 2, UniProt Q8N680)
- MBD3L2 (Methyl-CpG-binding domain protein 3-like 2, UniProt Q8NHZ7)
- CHD5 (ATP-dependent chromatin remodeler CHD5, UniProt Q8TDI0)
- ZNF296 (Zinc finger protein 296, UniProt Q8WUU4)
- GATAD1 (GATA zinc finger domain-containing protein 1, UniProt Q8WUU5)
- MBD3L1 (Methyl-CpG-binding domain protein 3-like 1, UniProt Q8WWY6)
- GATAD2B (Transcriptional repressor p66-beta, UniProt Q8WXI9)
- ZNF592 (Zinc finger protein 592, UniProt Q92610)
- ZNF516 (Zinc finger protein 516, UniProt Q92618)
- RREB1 (Ras-responsive element-binding protein 1, UniProt Q92766)
- HDAC2 (Histone deacetylase 2, UniProt Q92769)
- EZH1 (Histone-lysine N-methyltransferase EZH1, UniProt Q92800)
- JARID2 (Protein Jumonji, UniProt Q92833)
- PHF21A (PHD finger protein 21A, UniProt Q96BD5)
- PHF21B (PHD finger protein 21B, UniProt Q96EK2)
- LCOR (Ligand-dependent corepressor, UniProt Q96JN0)
- ZNF521 (Zinc finger protein 521, UniProt Q96K83)
- ZNF512B (Zinc finger protein 512B, UniProt Q96KM6)
- PWWP2A (PWWP domain-containing protein 2A, UniProt Q96N64)
- TRERF1 (Transcriptional-regulating factor 1, UniProt Q96PN7)
- PHF12 (PHD finger protein 12, UniProt Q96QT6)
- SIN3A (Paired amphipathic helix protein Sin3a, UniProt Q96ST3)
- MTA3 (Metastasis-associated protein MTA3, UniProt Q9BTC8)
- SALL3 (Sal-like protein 3, UniProt Q9BXA9)
- BCL11B (B-cell lymphoma/leukemia 11B, UniProt Q9C0K0)
- TGIF2 (Homeobox protein TGIF2, UniProt Q9GZN2)
- SAP130 (Histone deacetylase complex subunit SAP130, UniProt Q9H0E3)
- ING2 (Inhibitor of growth protein 2, UniProt Q9H160)
- BCL11A (BCL11 transcription factor A, UniProt Q9H165)
- SUDS3 (Sin3 histone deacetylase corepressor complex component SDS3, UniProt Q9H7L9)
- EHMT1 (Histone-lysine N-methyltransferase EHMT1, UniProt Q9H9B1)
- SAP30L (Histone deacetylase complex subunit SAP30L, UniProt Q9HAJ7)
- BRMS1 (Breast cancer metastasis-suppressor 1, UniProt Q9HCU9)
- SINHCAF (SIN3-HDAC complex-associated factor, UniProt Q9NP50)
- SALL1 (Sal-like protein 1, UniProt Q9NSC2)
- HMG20B (SWI/SNF-related matrix-associated actin-dependent regulator of chromatin subfamily E member 1-related, UniProt Q9P0W2)
- BAHCC1 (BAH and coiled-coil domain-containing protein 1, UniProt Q9P281)
- RCOR3 (REST corepressor 3, UniProt Q9P2K3)
- RERE (Arginine-glutamic acid dipeptide repeats protein, UniProt Q9P2R6)
- ZNF219 (Zinc finger protein 219, UniProt Q9P2Y4)
- MBD2 (Methyl-CpG-binding domain protein 2, UniProt Q9UBB5)
- DKK2 (Dickkopf-related protein 2, UniProt Q9UBU2)
- ZMYM2 (Zinc finger MYM-type protein 2, UniProt Q9UBW7)
- TRPS1 (Zinc finger transcription factor Trps1, UniProt Q9UHF7)
- SFMBT1 (Scm-like with four MBT domains protein 1, UniProt Q9UHJ3)
- ZNF639 (Zinc finger protein 639, UniProt Q9UID6)
- SALL4 (Sal-like protein 4, UniProt Q9UJQ4)
- ING1 (Inhibitor of growth protein 1, UniProt Q9UK53)
- RCOR1 (REST corepressor 1, UniProt Q9UKL0)
- CASP8AP2 (CASP8-associated protein 2, UniProt Q9UKL3)
- MTF2 (Metal-response element-binding transcription factor 2, UniProt Q9Y483)

hu.MAP: huMAP3_15128.1
Evidence: machine learning method evidence used in automatic assertion (ECO:0008004)